# Exopolysaccharide biosynthesis - Elizabethkingia miricola
KEGG pathway elb00543
Organism: Elizabethkingia miricola (Prokaryotes > Bacteria > Bacteroidota > Elizabethkingia)
Projected from a reference pathway through KEGG orthologs, so not all of it need apply to this organism.
Class: Metabolism > Glycan biosynthesis and metabolism

Extracellular polysaccharides or exopolysaccharides (EPS) are diverse macromolecules synthesized by microorganisms and secreted into the surrounding environment. Major parts of biofilms for bacterial communities are formed by exopolysaccharides, such as colonic acid, alginate, Psl polysaccharide, poly-N-acetyl-glucosamine and vibrio polysaccharide. Other examples of EPSs include amylovoran and stewartan in plant-pathogenic bacteria, as well as industrially used xanthan.

## Genes
* tagO_1 (VO54_03299): putative undecaprenyl-phosphate N-acetylglucosaminyl 1-phosphate transferase [K02851; EC 2.7.8.33, 2.7.8.35]
* tagO_2 (VO54_03347): putative undecaprenyl-phosphate N-acetylglucosaminyl 1-phosphate transferase [K02851; EC 2.7.8.33, 2.7.8.35]
* patA (VO54_00102): Peptidoglycan O-acetyltransferase [K19294]
* cysE_1 (VO54_03304): Serine acetyltransferase [K00640; EC 2.3.1.30]
* cysE_2 (VO54_03378): Serine acetyltransferase [K00640; EC 2.3.1.30]
* oatA_2 (VO54_03308): O-acetyltransferase OatA [K16568]
